One subsystem of AGORA2 Curtobacterium flaccumfaciens MEB126, a genome-scale metabolic model of Curtobacterium flaccumfaciens MEB126, version 2.01: 17 reactions and 21 genes.

reaction | equation | compartment | EC | gene rule | PMID
5-deoxyadenosine nuclosidase | 5-Deoxyadenosine + H2O → 5-deoxyribose + Adenine | cytosol | - | - | -
acetylornithine transaminase | N(2)-acetyl-L-ornithine + 2-Oxoglutarate ⇌ 2-acetamido-5-oxopentanoate + L-glutamate | cytosol | 2.6.1.11 | Curtobacterium_flaccumfaciens_MEB126__.RAST.CDS.2021 | -
glutamate 5-kinase | ATP + L-glutamate → ADP + L-Glutamate 5-phosphate | cytosol | 2.7.2.11 | Curtobacterium_flaccumfaciens_MEB126__.RAST.CDS.430 | -
Glutamate-5-semialdehyde dehydrogenase, reversible | L-Glutamate 5-phosphate + H+ + NADPH ⇌ L-Glutamate 5-semialdehyde + NADP+ + phosphate | cytosol | 1.2.1.41 | Curtobacterium_flaccumfaciens_MEB126__.RAST.CDS.427 | -
ornithine transacetylase | N(2)-acetyl-L-ornithine + L-glutamate ⇌ N-acetyl-L-glutamate(2-) + Ornithine | cytosol | 2.3.1.35 | Curtobacterium_flaccumfaciens_MEB126__.RAST.CDS.2023 | -
acetylglutamate kinase | N-acetyl-L-glutamate(2-) + ATP → N-acetyl-L-gamma-glutamyl phosphate(3-) + ADP | cytosol | 2.7.2.8 | Curtobacterium_flaccumfaciens_MEB126__.RAST.CDS.2022 | -
ornithine cyclodeaminase | Ornithine → Ammonium + L-proline | cytosol | 4.3.1.12 | Curtobacterium_flaccumfaciens_MEB126__.RAST.CDS.325 | -
L-ProlineNADP+ 5-oxidoreductase | NADP+ + L-proline ⇌ 1-Pyrroline-5-carboxylate + 2 H+ + NADPH | cytosol | 1.5.1.2 | Curtobacterium_flaccumfaciens_MEB126__.RAST.CDS.51 | -
L-ProlineNAD+ 5-Oxidoreductase | NAD+ + L-proline → 1-Pyrroline-5-carboxylate + 2 H+ + NADH | cytosol | 1.5.1.2, 1.5.99.8 | Curtobacterium_flaccumfaciens_MEB126__.RAST.CDS.51 | -
Proline Dehydrogenase | FAD + L-proline → 1-Pyrroline-5-carboxylate + FADH2 + H+ | cytosol | 1.5.-.-, 1.5.99.8 | Curtobacterium_flaccumfaciens_MEB126__.RAST.CDS.2355 or Curtobacterium_flaccumfaciens_MEB126__.RAST.CDS.3517 | -
ornithine transaminase | 2-Oxoglutarate + Ornithine → L-Glutamate 5-semialdehyde + L-glutamate | cytosol | 2.6.1.13 | Curtobacterium_flaccumfaciens_MEB126__.RAST.CDS.3507 | -
allophanate hydrolase | Allophanate + H2O + 3 H+ → 2 CO2 + 2 Ammonium | cytosol | 3.5.1.54 | Curtobacterium_flaccumfaciens_MEB126__.RAST.CDS.1037 or (Curtobacterium_flaccumfaciens_MEB126__.RAST.CDS.2655 and Curtobacterium_flaccumfaciens_MEB126__.RAST.CDS.2654) | -
L-Erythro-4-Hydroxyglutamate:2-Oxoglutarate Aminotransferase | 2-Oxoglutarate + erythro-4-hydroxy-L-glutamate(1-) → 4-hydroxy-2-oxoglutarate(2-) + L-glutamate | cytosol | 2.6.1.1 | Curtobacterium_flaccumfaciens_MEB126__.RAST.CDS.1053 or Curtobacterium_flaccumfaciens_MEB126__.RAST.CDS.3104 or Curtobacterium_flaccumfaciens_MEB126__.RAST.CDS.2134 or Curtobacterium_flaccumfaciens_MEB126__.RAST.CDS.893 or Curtobacterium_flaccumfaciens_MEB126__.RAST.CDS.2834 | -
methylthioadenosine nucleosidase | 5-Methylthioadenosine + H2O → 5-Methylthio-D-ribose + Adenine | cytosol | 3.2.2.16 | Curtobacterium_flaccumfaciens_MEB126__.RAST.CDS.3400 and Curtobacterium_flaccumfaciens_MEB126__.RAST.CDS.3400 | -
5-Methylthioadenosine Phosphorylase | 5-Methylthioadenosine + phosphate → 5-Methylthio-5-deoxy-D-ribose 1-phosphate + Adenine | cytosol | 2.4.2.28 | Curtobacterium_flaccumfaciens_MEB126__.RAST.CDS.3427 | -
N-Carbamoylputrescine amidase | H2O + 2 H+ + N-Carbamoylputrescine → CO2 + Ammonium + Putrescine | cytosol | 3.5.1.53 | Curtobacterium_flaccumfaciens_MEB126__.RAST.CDS.2637 | -
Proline dehydrogenase (trans-4-Hydroxy-L-proline) | trans-4-hydroxy-L-proline + FAD ⇌ L-1-Pyrroline-3-hydroxy-5-carboxylate + FADH2 + H+ | cytosol | 1.5.99.8 | Curtobacterium_flaccumfaciens_MEB126__.RAST.CDS.3517 or Curtobacterium_flaccumfaciens_MEB126__.RAST.CDS.2355 | -

Genes: Curtobacterium_flaccumfaciens_MEB126__.RAST.CDS.2022, Curtobacterium_flaccumfaciens_MEB126__.RAST.CDS.2021, Curtobacterium_flaccumfaciens_MEB126__.RAST.CDS.1037, Curtobacterium_flaccumfaciens_MEB126__.RAST.CDS.2655, Curtobacterium_flaccumfaciens_MEB126__.RAST.CDS.2654, Curtobacterium_flaccumfaciens_MEB126__.RAST.CDS.1053, Curtobacterium_flaccumfaciens_MEB126__.RAST.CDS.3104, Curtobacterium_flaccumfaciens_MEB126__.RAST.CDS.2134, Curtobacterium_flaccumfaciens_MEB126__.RAST.CDS.893, Curtobacterium_flaccumfaciens_MEB126__.RAST.CDS.2834, Curtobacterium_flaccumfaciens_MEB126__.RAST.CDS.427, Curtobacterium_flaccumfaciens_MEB126__.RAST.CDS.430, Curtobacterium_flaccumfaciens_MEB126__.RAST.CDS.3400, Curtobacterium_flaccumfaciens_MEB126__.RAST.CDS.3427, Curtobacterium_flaccumfaciens_MEB126__.RAST.CDS.2637, Curtobacterium_flaccumfaciens_MEB126__.RAST.CDS.325, Curtobacterium_flaccumfaciens_MEB126__.RAST.CDS.3507, Curtobacterium_flaccumfaciens_MEB126__.RAST.CDS.2023, Curtobacterium_flaccumfaciens_MEB126__.RAST.CDS.51, Curtobacterium_flaccumfaciens_MEB126__.RAST.CDS.2355, Curtobacterium_flaccumfaciens_MEB126__.RAST.CDS.3517

Subsystem: Arginine and proline metabolism